MapMan bin: Protein homeostasis > ubiquitin-proteasome system > ubiquitin-fold protein conjugation > ubiquitin conjugation (ubiquitylation) > ubiquitin-ligase E3 activities > RING-domain E3 ligase activities > E3 ubiquitin ligase (FLY)
Species: Marchantia polymorpha
Database: MapMan bin assignment (MapMan store resource 538)
Identifier: 19.2.2.1.4.3.8
Parent bin: Protein homeostasis > ubiquitin-proteasome system > ubiquitin-fold protein conjugation > ubiquitin conjugation (ubiquitylation) > ubiquitin-ligase E3 activities > RING-domain E3 ligase activities

Genes assigned to this bin (1):
- mapoly0093s0076
